Organism: Roseomonas gilardii U14-5, genome GCF_001941945.1 (Alphaproteobacteria); 9 of 11 orthologous groups of one pathway present.

- PrsA, Phosphoribosylpyrophosphate synthetase (COG0462; EC 2.7.6.1): RGI145_RS03520 (WP_027281105.1, 310 aa)
- HisG, ATP phosphoribosyltransferase (COG0040; EC 2.4.2.17): RGI145_RS12350 (WP_075798585.1, 230 aa)
- HisI2, Phosphoribosyl-ATP pyrophosphohydrolase (COG0140; EC 3.6.1.31): RGI145_RS15145 (WP_075798998.1, 196 aa)
- HisI1, Phosphoribosyl-AMP cyclohydrolase (COG0139; EC 3.5.4.19): RGI145_RS10675 (WP_083670593.1, 163 aa)
- HisA, Phosphoribosylformimino-5-aminoimidazole carboxamide ribonucleotide (ProFAR) isomerase (COG0106; EC 5.3.1.16): RGI145_RS15100 (WP_075800101.1, 238 aa)
- HisF, Imidazole glycerol-phosphate, synthase subunit (COG0107; EC 4.3.2.10): RGI145_RS15140 (WP_075800102.1, 258 aa)
- HisH, Imidazole glycerol-phosphate synthase, glutamine amidotransferase subunit (COG0118; EC 4.3.2.10): RGI145_RS15090 (WP_075798990.1, 217 aa)
- HisB2, Imidazole glycerol-phosphate dehydratase (COG0131; EC 4.2.1.19): RGI145_RS15080 (WP_075798988.1, 206 aa)
- HisD, Histidinol dehydrogenase (COG0141; EC 1.1.1.23): RGI145_RS12355 (WP_075798586.1, 429 aa)
Not found in this genome: HisB1/GmhB (COG0241), HIS2 (COG1387)

Pathway or system: Histidine biosynthesis.
